One subsystem of EMBL GEMs Arenibacter certesii DSM 19833, a genome-scale metabolic model of Arenibacter certesii DSM 19833: 6 reactions and 6 genes.
The model file names no subsystems; reactions are grouped by the subsystem or pathway that their identifiers have in BiGG, VMH, KEGG or MetaCyc, so a group may be only a fragment of its pathway.

reaction | equation | compartment | EC | gene rule | PMID
Nicotinate-mononucleotide adenylyltransferase | ATP + Deamino-NAD+ + L-Glutamine + H2O → AMP + L-Glutamate + H+ + NAD+ + Diphosphate | cytosol | 6.3.5.1 | WP_026814988.1 | -
Nicotinamide ribonucleotide phosphohydrolase | H2O + NMN → Phosphate + N Ribosylnicotinamide C11H15N2O5 | cytosol | 3.1.3.5 | WP_026813140.1 or WP_026813218.1 or WP_026815318.1 | -
Purine nucleoside phosphorylase | Phosphate + N Ribosylnicotinamide C11H15N2O5 ⇌ H+ + Nicotinamide + Alpha-D-Ribose 1-phosphate | cytosol | 2.4.2.1 | WP_026812466.1 or WP_026813158.1 | -
Nucleotide phosphatase | H+ + Nicotinate + Alpha-D-Ribose 1-phosphate → Phosphate + Nicotinate D-ribonucleoside | cytosol | 2.4.2.1 | WP_026813158.1 | -
Nicotinate D-ribonucleotide synthase (ATP) | ATP + Nicotinate D-ribonucleoside → ADP + H+ + Nicotinate D-ribonucleotide | cytosol | 2.7.1.173 | WP_026815318.1 | -
5'-nucleotidase | H2O + Nicotinate D-ribonucleotide → Phosphate + Nicotinate D-ribonucleoside | cytosol | 3.1.3.5 | WP_026813140.1 or WP_026813218.1 | -

Subsystem: NAD Metabolism